Organism: Robertkochia marina. Proteins placed by automatic annotation (unreviewed entries).

Sub-pathway: CoA from (R)-pantothenate
Step 1 of 5: pantothenate kinase (EC 2.7.1.33). Genes: coaX (E7Z59_00550, A0A4S3M1I6)
  (R)-pantothenate + ATP = (R)-4'-phosphopantothenate + ADP + H(+) [RHEA:16373]
Step 3 of 5: phosphopantothenoylcysteine decarboxylase (EC 4.1.1.36); phosphopantothenate--cysteine ligase (CTP) (EC 6.3.2.5). Genes: coaBC (E7Z59_10410, A0A4S3M0U2)
  N-[(R)-4-phosphopantothenoyl]-L-cysteine + H(+) = (R)-4'-phosphopantetheine + CO2 [RHEA:16793]
  (R)-4'-phosphopantothenate + L-cysteine + CTP = N-[(R)-4-phosphopantothenoyl]-L-cysteine + CMP + diphosphate + H(+) [RHEA:19397]
Step 4 of 5: pantetheine-phosphate adenylyltransferase (EC 2.7.7.3). Genes: coaD (E7Z59_11245, A0A4S3LXV4)
  (R)-4'-phosphopantetheine + ATP + H(+) = 3'-dephospho-CoA + diphosphate [RHEA:19801]
Step 5 of 5: dephospho-CoA kinase (EC 2.7.1.24). Genes: coaE (E7Z59_10380, A0A4S3M0X5)
  3'-dephospho-CoA + ATP = ADP + CoA + H(+) [RHEA:18245]

Pathway: coenzyme A biosynthesis (cofactor biosynthesis) in Robertkochia marina.
